Organism: Quercus lobata
Source: MapMan bin assignment (PLAZA 5.0)

Genes assigned to this bin (1):
- LOC115992287 (Transducin/WD40 repeat-like superfamily protein)

MapMan bin: Protein biosynthesis > ribosome biogenesis > small ribosomal subunit (SSU) > SSU processome > pre-40S ribosomal subunit nuclear assembly > assembly factor (UTP7)
Identifier: 17.1.3.2.1.10
Parent bin: Protein biosynthesis > ribosome biogenesis > small ribosomal subunit (SSU) > SSU processome > pre-40S ribosomal subunit nuclear assembly
